Glycerophospholipid metabolism - Coraliomargarita algicola
KEGG pathway calg00564
Organism: Coraliomargarita algicola (Prokaryotes > Bacteria > Verrucomicrobiota > Coraliomargarita)
Genes are placed on KEGG's reference pathway by orthology. The organism may not use every step.
Only part of this genome's gene assignments is listed here.
Class: Metabolism > Lipid metabolism

[Reactions]
- CDP-diacylglycerol => Phosphatidylserine. CDP-diacylglycerol + L-Serine <=> CMP + Phosphatidylserine (R01800, EC 2.7.8.8). Catalysed by CDP-diacylglycerol---serine O-phosphatidyltransferase: pssA (SH580_11680).
- Phosphatidylcholine => Phosphatidate. Phosphatidylcholine + H2O <=> Phosphatidate + Choline (R01310, EC 3.1.4.4). Catalysed by phospholipase D1/2: SH580_05640.
- sn-Glycerol 3-phosphate => 1-Acyl-sn-glycerol 3-phosphate. Acyl phosphate + sn-Glycerol 3-phosphate <=> 1-Acyl-sn-glycerol 3-phosphate + Orthophosphate (R12241, EC 2.3.1.275). Catalysed by acyl phosphate:glycerol-3-phosphate acyltransferase: plsY (SH580_15990).
- Phosphatidylethanolamine => Phosphatidate. Phosphatidylethanolamine + H2O <=> Ethanolamine + Phosphatidate (R02051, EC 3.1.4.4). Catalysed by phospholipase D1/2: SH580_05640.
- 2-Acyl-sn-glycero-3-phosphoethanolamine => Phosphatidylethanolamine. Acyl-[acyl-carrier protein] + 2-Acyl-sn-glycero-3-phosphoethanolamine <=> Acyl-carrier protein + Phosphatidylethanolamine (R04864, EC 2.3.1.40). Catalysed by acyl-[acyl-carrier-protein]-phospholipid O-acyltransferase / long-chain-fatty-acid--[acyl-carrier-protein] ligase: SH580_11835, SH580_12715.
- CDP-diacylglycerol => Phosphatidylglycerophosphate. CDP-diacylglycerol + sn-Glycerol 3-phosphate <=> CMP + Phosphatidylglycerophosphate (R01801, EC 2.7.8.5). Catalysed by CDP-diacylglycerol---glycerol-3-phosphate 3-phosphatidyltransferase: pgsA (SH580_01460).

[Modules complete in this genome]
- Phosphatidylethanolamine (PE) biosynthesis, PA => PS => PE (M00093)
